# il15ra
Organism: Danio rerio

Ligands in cell-cell communication lists:
- il15: listed by ConnectomeDB2025; inferred from the human pair; PMID 15265897